Organism: Glycine max. PlantSEED functional roles with their genes and reactions; genes were assigned by protein similarity to curated Arabidopsis enzymes.

Alternative oxidase, ubiquinol oxidase (EC 1.10.3.11)
  genes: Glyma.08G072200.1, Glyma.08G072300.1, Glyma.05G117200.1, Glyma.04G123800.1
  O2 [inside] + 4 H+ [inside] + 2 Ubiquinol-8 [inside] => 2 H2O [inside] + 4 H+ [outside] + 2 Ubiquinone-8 [inside]

PlantSEED subsystem: Quinol oxidases (mitochondrial).
Class: Energy